Malonyl-CoA biosynthesis in Candidatus Nucleicultrix amoebiphila FS5

Class: Lipid metabolism. Proteins placed by automatic annotation (unreviewed entries).

Sub-pathway: malonyl-CoA from acetyl-CoA
Step 1 of 1: biotin carboxylase (EC 6.3.4.14). Genes: GQ61_07915 (A0A1W6N621)
  N(6)-biotinyl-L-lysyl-[protein] + hydrogencarbonate + ATP = N(6)-carboxybiotinyl-L-lysyl-[protein] + ADP + phosphate + H(+) [RHEA:13501]
Step 1 of 1: acetyl-CoA carboxytransferase (EC 2.1.3.15). Genes: accA (GQ61_08240, A0A1W6N653)
  N(6)-carboxybiotinyl-L-lysyl-[protein] + acetyl-CoA = N(6)-biotinyl-L-lysyl-[protein] + malonyl-CoA [RHEA:54728]
